A KEGG organism pathway
Organism: Anas platyrhynchos (mallard) (Eukaryotes > Animals > Birds > Anseriformes)
The steps and any description are KEGG's general ones. This genome's genes are matched to them by orthology.

[Interactions and regulation (reference wiring, genes placed by orthology)]
* INS activates IGF1R.
* IGF1 activates IGF1R.
* Progesterone is linked to PGR, AR and AURKA (relation type not given).
* AURKA activates CPEB1 group (CPEB1, CPEB3, CPEB4, CPEB2) by phosphorylation.
* PLK1 activates CPEB1 group by phosphorylation.
* MOS activates MAP2K1 by phosphorylation.
* MAP2K1 activates MAPK1 by phosphorylation.
* MAPK1 activates RPS6KA3 group (RPS6KA3, RPS6KA6, RPS6KA2, RPS6KA1) by phosphorylation.
* RPS6KA3 group activates BUB1 by phosphorylation.
* BUB1 activates MAD2L1/MAD2L2.
* BUB1 acts indirectly on SGO1.
* MAD2L1/MAD2L2 inhibits ANAPC1 group (ANAPC1, ANAPC2, CDC27, ANAPC4, ANAPC5, CDC16, ANAPC7, CDC23, ANAPC10, ANAPC11, CDC26, ANAPC13, ANAPC16) by phosphorylation.
* SGO1 binds the complex of PPP2R5E group (PPP2R5E, PPP2R5D, PPP2R5C, PPP2R5A) + PPP2CB/PPP2CA.
* CALML4 group (CALML4, CALM1, CALM2, 101805317 [CALM]) activates PPP3CA group (PPP3CA, PPP3CB, PPP3CC, PPP3R1) and CAMK2G/CAMK2D/CAMK2A.
* PPP3CA group activates the complex of ANAPC1 group + CDC20 by dephosphorylation.
* The complex of ANAPC1 group + CDC20 inhibits PTTG1 by ubiquitination.
* PTTG1 inhibits ESPL1.
* CAMK2G/CAMK2D/CAMK2A inhibits FBXO43 by phosphorylation.
* FBXO43 inhibits CDC20.
* The complex of RBX1/CUL1/SKP1 + BTRC/FBXW11 inhibits FBXO5.
* FBXO5 inhibits CDC20.
* The complex of RBX1/CUL1/SKP1 + BTRC/FBXW11 inhibits FBXO43.
* CCNE2/CCNE1 inhibits ANAPC1 group by phosphorylation.
* PPP2CB/PPP2CA activates FBXO43 by dephosphorylation.
* PLK1 inhibits FBXO43 by phosphorylation.
* The complex of RBX1/CUL1/SKP1 + BTRC/FBXW11 inhibits FBXO43.
* The complex of ANAPC1 group + CDC20 inhibits CCNB2 by ubiquitination.
* The complex of CDK1 + CCNB2 activates SLK and CPEB1 group by phosphorylation.
* SLK activates PLK1 by phosphorylation.
* The complex of ANAPC1 group + CDC20 inhibits CCNB2 and PTTG1 by ubiquitination.
* CDK1 inhibits FBXO43 by phosphorylation.

[Genes]
* INS (101794427): insulin [K04526]
* IGF1 (101793597): insulin-like growth factor I isoform X1 [K05459]
* IGF1R (101802018): insulin-like growth factor 1 receptor isoform X1 [K05087; EC 2.7.10.1]
* PGR (101797573): progesterone receptor isoform X1 [K08556]
* AR (119717807): androgen receptor [K08557]
* ADCY1 (101804073): adenylate cyclase type 1 isoform X1 [K08041; EC 4.6.1.1]
* ADCY2 (101803512): adenylate cyclase type 2 [K08042; EC 4.6.1.1]
* ADCY3 (101791112): adenylate cyclase type 3 isoform X1 [K08043; EC 4.6.1.1]
* ADCY5 (101794067): adenylate cyclase type 5 isoform X1 [K08045; EC 4.6.1.1]
* ADCY6 (119715289): LOW QUALITY PROTEIN: adenylate cyclase type 6 [K08046; EC 4.6.1.1]
* ADCY7 (101794076): adenylate cyclase type 7 [K08047; EC 4.6.1.1]
* ADCY8 (101794043): adenylate cyclase type 8 isoform X1 [K08048; EC 4.6.1.1]
* ADCY9 (101800617): adenylate cyclase type 9 isoform X1 [K08049; EC 4.6.1.1]
* PRKACB (101791856): cAMP-dependent protein kinase catalytic subunit beta isoform X3 [K04345; EC 2.7.11.11]
* AURKA (101795813): aurora kinase A [K11481; EC 2.7.11.1]
* CPEB1 (101792042): LOW QUALITY PROTEIN: cytoplasmic polyadenylation element-binding protein 1 [K02602]
* CPEB3 (101797288): LOW QUALITY PROTEIN: cytoplasmic polyadenylation element-binding protein 3 [K02602]
* CPEB4 (101802778): cytoplasmic polyadenylation element-binding protein 4 isoform X1 [K02602]
* CPEB2 (101801772): cytoplasmic polyadenylation element-binding protein 2 isoform X1 [K02602]
* MOS (101804433): proto-oncogene serine/threonine-protein kinase mos [K04367; EC 2.7.11.1]
* MAP2K1 (101791037): LOW QUALITY PROTEIN: dual specificity mitogen-activated protein kinase kinase 1 [K04368; EC 2.7.12.2]
* MAPK1 (101800319): mitogen-activated protein kinase 1 [K04371; EC 2.7.11.24]
* RPS6KA3 (101792994): ribosomal protein S6 kinase alpha-3 isoform X3 [K04373; EC 2.7.11.1]
* RPS6KA6 (101798660): ribosomal protein S6 kinase alpha-6 isoform X2 [K04373; EC 2.7.11.1]
* RPS6KA2 (101797651): ribosomal protein S6 kinase alpha-2 isoform X2 [K04373; EC 2.7.11.1]
* RPS6KA1 (101800942): ribosomal protein S6 kinase alpha-1 isoform X1 [K04373; EC 2.7.11.1]
* YWHAZ (101794264): 14-3-3 protein zeta/delta [K16197]
* YWHAB (101795960): 14-3-3 protein beta/alpha [K16197]
* YWHAQ (101804502): 14-3-3 protein theta [K16197]
* YWHAE (101794386): 14-3-3 protein epsilon isoform X1 [K06630]
* YWHAG (101804428): 14-3-3 protein gamma [K16198]
* YWHAH (110353990): 14-3-3 protein eta [K16198]
* SPDYA (101798426): speedy protein A [K08694]
* CDK1 (101803686): cyclin-dependent kinase 1 [K02087; EC 2.7.11.22, 2.7.11.23]
* MAPK13 (101802116): mitogen-activated protein kinase 13 [K04441; EC 2.7.11.24]
* MAPK14 (101805023): mitogen-activated protein kinase 14 isoform X3 [K04441; EC 2.7.11.24]
* MAPK11 (101792057): mitogen-activated protein kinase 11 [K04441; EC 2.7.11.24]
* MAPK12 (101793591): mitogen-activated protein kinase 12 [K04441; EC 2.7.11.24]
* PPP1CB (101798783): serine/threonine-protein phosphatase PP1-beta catalytic subunit [K06269; EC 3.1.3.16]
* PPP1CA (119717225): serine/threonine-protein phosphatase PP1-alpha catalytic subunit [K06269; EC 3.1.3.16]
* PPP1CC (119718491): serine/threonine-protein phosphatase PP1-gamma catalytic subunit [K06269; EC 3.1.3.16]
* SLK (101799406): STE20-like serine/threonine-protein kinase isoform X1 [K08836; EC 2.7.11.1]
* PLK1 (101800116): serine/threonine-protein kinase PLK1 [K06631; EC 2.7.11.21]
* CCNB2 (101792974): G2/mitotic-specific cyclin-B2 [K21770]
* RBX1 (101796040): LOW QUALITY PROTEIN: E3 ubiquitin-protein ligase RBX1 [K03868; EC 2.3.2.32]
* CUL1 (101793264): cullin-1 [K03347]
* SKP1 (101803413): LOW QUALITY PROTEIN: S-phase kinase-associated protein 1 [K03094]
* BTRC (101795851): F-box/WD repeat-containing protein 1A isoform X12 [K03362]
* FBXW11 (101796951): F-box/WD repeat-containing protein 11 isoform X1 [K03362]
* FBXO5 (101803061): F-box only protein 5 isoform X1 [K10292]
* ANAPC1 (101800170): LOW QUALITY PROTEIN: anaphase-promoting complex subunit 1 [K03348]
* ANAPC2 (101795680): anaphase-promoting complex subunit 2 [K03349]
* CDC27 (101799574): cell division cycle protein 27 homolog isoform X1 [K03350]
* ANAPC4 (101805070): anaphase-promoting complex subunit 4 isoform X1 [K03351]
* ANAPC5 (101801474): LOW QUALITY PROTEIN: anaphase-promoting complex subunit 5 [K03352]
* CDC16 (101796312): cell division cycle protein 16 homolog isoform X1 [K03353]
* ANAPC7 (101805452): LOW QUALITY PROTEIN: anaphase-promoting complex subunit 7 [K03354]
* CDC23 (101799308): cell division cycle protein 23 homolog [K03355]
* ANAPC10 (101793820): anaphase-promoting complex subunit 10 isoform X1 [K03357]
* ANAPC11 (119713137): anaphase-promoting complex subunit 11 [K03358]
* CDC26 (113845436): anaphase-promoting complex subunit CDC26 [K03359]
* ANAPC13 (101792825): anaphase-promoting complex subunit 13 [K12456]
* ANAPC16 (101790372): anaphase-promoting complex subunit 16 [K25229]
* CDC20 (101795751): cell division cycle protein 20 homolog [K03363]
* FBXO43 (101796640): F-box only protein 43 [K10318]
* PTTG1 (101797873): securin [K06635]
* ESPL1 (119715384): LOW QUALITY PROTEIN: separin [K02365; EC 3.4.22.49]
* 106018920: cohesin subunit SA-3-like [K13055]
* 113840493: cohesin subunit SA-3-like [K13055]
* 119714868: cohesin subunit SA-3-like [K13055]
* SMC1B (101804356): structural maintenance of chromosomes protein 1B isoform X2 [K06636]
* SMC3 (101804870): structural maintenance of chromosomes protein 3 [K06669]
* BUB1 (101803695): LOW QUALITY PROTEIN: mitotic checkpoint serine/threonine-protein kinase BUB1 [K02178; EC 2.7.11.1]
* MAD2L1 (101798731): mitotic spindle assembly checkpoint protein MAD2A [K02537]
* MAD2L2 (101803773): mitotic spindle assembly checkpoint protein MAD2B [K13728]
* CCNE2 (101792020): G1/S-specific cyclin-E2 isoform X1 [K06626]
* CCNE1 (101792902): G1/S-specific cyclin-E1 [K06626]
* SGO1 (101805237): shugoshin 1 isoform X1 [K11580]
* PPP2R5E (101800061): serine/threonine-protein phosphatase 2A 56 kDa regulatory subunit epsilon isoform isoform X3 [K11584]
* PPP2R5D (101804035): serine/threonine-protein phosphatase 2A 56 kDa regulatory subunit delta isoform isoform X1 [K11584]
* PPP2R5C (101800824): serine/threonine-protein phosphatase 2A 56 kDa regulatory subunit gamma isoform isoform X3 [K11584]
* PPP2R5A (101801968): serine/threonine-protein phosphatase 2A 56 kDa regulatory subunit alpha isoform [K11584]
* PPP2CB (101799879): serine/threonine-protein phosphatase 2A catalytic subunit beta isoform [K04382; EC 3.1.3.16]
* PPP2CA (101803206): serine/threonine-protein phosphatase 2A catalytic subunit alpha isoform [K04382; EC 3.1.3.16]
* PLCZ1 (101801909): 1-phosphatidylinositol 4,5-bisphosphate phosphodiesterase zeta-1 [K05861; EC 3.1.4.11]
* ITPR1 (101791594): inositol 1,4,5-trisphosphate receptor type 1 isoform X6 [K04958]
* ITPR2 (101791934): inositol 1,4,5-trisphosphate receptor type 2 isoform X1 [K04959]
* ITPR3 (101792202): LOW QUALITY PROTEIN: inositol 1,4,5-trisphosphate receptor type 3 [K04960]
* 101805317: calmodulin, striated muscle [K02183]
* CALML4 (101804276): calmodulin-like protein 4 [K02183]
* CALM1 (101790182): calmodulin [K02183]
* CALM2 (101799716): calmodulin-2 [K02183]
* PPP3CA (101792272): serine/threonine-protein phosphatase 2B catalytic subunit alpha isoform isoform X1 [K04348; EC 3.1.3.16]
* PPP3CB (101800684): serine/threonine-protein phosphatase 2B catalytic subunit beta isoform isoform X2 [K04348; EC 3.1.3.16]
* PPP3CC (101794308): serine/threonine-protein phosphatase 2B catalytic subunit gamma isoform isoform X1 [K04348; EC 3.1.3.16]
* PPP3R1 (101791746): calcineurin subunit B type 1 isoform X2 [K06268]
* CAMK2G (101804017): calcium/calmodulin-dependent protein kinase type II subunit gamma isoform X1 [K04515; EC 2.7.11.17]
* CAMK2D (101801648): calcium/calmodulin-dependent protein kinase type II subunit delta isoform X1 [K04515; EC 2.7.11.17]
* CAMK2A (101802786): LOW QUALITY PROTEIN: calcium/calmodulin-dependent protein kinase type II subunit alpha [K04515; EC 2.7.11.17]

This pathway is Oocyte meiosis - Anas platyrhynchos (mallard).
KEGG pathway apla04114
Class: Cellular Processes > Cell growth and death
